Penicillin and cephalosporin biosynthesis - Sphingomonas sabuli
KEGG pathway ssau00311
Organism: Sphingomonas sabuli (Prokaryotes > Bacteria > Alphaproteobacteria > Sphingomonas)
Projected from a reference pathway through KEGG orthologs, so not all of it need apply to this organism.
Only part of this genome's gene assignments is listed here.
Class: Metabolism > Biosynthesis of other secondary metabolites

Reactions:
  Penicillin => Penicilloic acid. Penicillin + H2O <=> Penicilloic acid (R06363, EC 3.5.2.6). Catalysed by beta-lactamase class A: bla (H8M03_08535).
